A KEGG organism pathway
Organism: Marmota marmota marmota (Alpine marmot) (Eukaryotes > Animals > Mammals > Rodents)
Derived from the reference map by orthology, which does not show that the pathway is active here.

Interactions and regulation (reference wiring, genes placed by orthology)
Key: -> activation, -| inhibition, => induced expression, =| repressed expression, --- binding, -+- dissociation, ..> indirect effect, -/- lost interaction, ... state change.
Cga/Lhb -> Lhcgr
Lhcgr -> Gnas/107137583 [GNAS]
Gnas/107137583 [GNAS] -> Adcy1 group (Adcy1, Adcy2, Adcy3, Adcy4, Adcy5, Adcy6, Adcy7, Adcy8, Adcy9); Pla2g4d group (Pla2g4d, Pla2g4f, Pla2g4b, Pla2g4a, Pla2g4c, Pla2g4e)
Adcy1 group -> 3',5'-Cyclic AMP
3',5'-Cyclic AMP -> Prkacb/Prkaca/107135580 [PKA]; Pla2g4d group; 107148947 [ACOT1_2_4]/107144493 [ACOT1_2_4]/107144481 [ACOT1_2_4]
Prkacb/Prkaca/107135580 [PKA] => Star; 107149847 [CYP17A]; Hao2/107156207 [HSD3B]/107156209 [HSD3B] (indirect effect)
Ins -> Insr
Igf1 -> Igf1r
Cga/Fshb -> Fshr
Fshr -> Gnas/107137583 [GNAS]
Prkacb/Prkaca/107135580 [PKA] => 107138103 [CYP19A]; Hsd17b2; Hsd17b1/Hsd17b7 (indirect effect)

Genes
Cga (107152608): glycoprotein hormones alpha chain [K08522]
Lhb (107151713): lutropin subunit beta [K08521]
Lhcgr (107137114): lutropin-choriogonadotropic hormone receptor isoform X1 [K04248]
107137583: guanine nucleotide-binding protein G(s) subunit alpha [K04632]
Gnas (107137572): neuroendocrine secretory protein 55 [K04632]
Adcy1 (107146235): adenylate cyclase type 1 [K08041; EC 4.6.1.1]
Adcy2 (107146314): adenylate cyclase type 2 [K08042; EC 4.6.1.1]
Adcy3 (107137043): adenylate cyclase type 3 isoform X1 [K08043; EC 4.6.1.1]
Adcy4 (107147463): adenylate cyclase type 4 isoform X1 [K08044; EC 4.6.1.1]
Adcy5 (107143106): adenylate cyclase type 5 [K08045; EC 4.6.1.1]
Adcy6 (107148587): adenylate cyclase type 6 isoform X2 [K08046; EC 4.6.1.1]
Adcy7 (107144878): adenylate cyclase type 7 isoform X1 [K08047; EC 4.6.1.1]
Adcy8 (107143016): adenylate cyclase type 8 isoform X1 [K08048; EC 4.6.1.1]
Adcy9 (107146665): adenylate cyclase type 9 [K08049; EC 4.6.1.1]
107135580: cAMP-dependent protein kinase catalytic subunit beta [K04345; EC 2.7.11.11]
Prkacb (107158295): cAMP-dependent protein kinase catalytic subunit beta isoform X1 [K04345; EC 2.7.11.11]
Prkaca (107144974): cAMP-dependent protein kinase catalytic subunit alpha [K04345; EC 2.7.11.11]
Pla2g4d (107137643): cytosolic phospholipase A2 delta [K16342; EC 3.1.1.4]
Pla2g4f (107138189): cytosolic phospholipase A2 zeta isoform X1 [K16342; EC 3.1.1.4]
Pla2g4b (107138195): cytosolic phospholipase A2 beta [K16342; EC 3.1.1.4]
Pla2g4a (107147293): cytosolic phospholipase A2 [K16342; EC 3.1.1.4]
Pla2g4c (107151580): cytosolic phospholipase A2 gamma isoform X1 [K16342; EC 3.1.1.4]
Pla2g4e (107137645): cytosolic phospholipase A2 epsilon isoform X1 [K16342; EC 3.1.1.4]
107148947: LOW QUALITY PROTEIN: acyl-coenzyme A thioesterase 1-like [K01068; EC 3.1.2.2]
107144493: acyl-coenzyme A thioesterase 1-like [K01068; EC 3.1.2.2]
107144481: acyl-coenzyme A thioesterase 1-like isoform X1 [K01068; EC 3.1.2.2]
Alox5 (107153379): polyunsaturated fatty acid 5-lipoxygenase isoform X1 [K00461; EC 1.13.11.34]
107141706: cytochrome P450 2J2 isoform X1 [K07418; EC 1.14.14.1, 1.14.14.73, 1.14.14.74, 1.14.14.75]
Ptgs2 (107147540): prostaglandin G/H synthase 2 [K11987; EC 1.14.99.1]
Ins (107157066): insulin [K04526]
Insr (107157473): insulin receptor isoform X1 [K04527; EC 2.7.10.1]
Igf1 (107139962): insulin-like growth factor I isoform X1 [K05459]
Igf1r (107148359): insulin-like growth factor 1 receptor [K05087; EC 2.7.10.1]
Ldlr (107145197): low-density lipoprotein receptor isoform X2 [K12473]
Scarb1 (107156374): scavenger receptor class B member 1 [K13885]
Star (107155355): steroidogenic acute regulatory protein, mitochondrial [K16931]
107137576: cholesterol side-chain cleavage enzyme, mitochondrial [K00498; EC 1.14.15.6]
107149847: steroid 17-alpha-hydroxylase/17,20 lyase [K00512; EC 1.14.14.19, 1.14.14.32]
Hsd17b1 (107150567): 17-beta-hydroxysteroid dehydrogenase type 1 [K00044; EC 1.1.1.62]
Hsd17b2 (107150866): 17-beta-hydroxysteroid dehydrogenase type 2 isoform X2 [K13368; EC 1.1.1.62, 1.1.1.239]
Hsd17b7 (107147446): 3-keto-steroid reductase/17-beta-hydroxysteroid dehydrogenase 7 isoform X1 [K13373; EC 1.1.1.62, 1.1.1.270]
Hao2 (107156205): 2-Hydroxyacid oxidase 2 isoform X1 [K00070; EC 1.1.1.145, 5.3.3.1]
107156207: 3 beta-hydroxysteroid dehydrogenase/Delta 5-->4-isomerase-like [K00070; EC 1.1.1.145, 5.3.3.1]
107156209: 3 beta-hydroxysteroid dehydrogenase/Delta 5-->4-isomerase-like [K00070; EC 1.1.1.145, 5.3.3.1]
Fshb (107134387): follitropin subunit beta [K05250]
Fshr (107137113): follicle-stimulating hormone receptor isoform X1 [K04247]
107138103: LOW QUALITY PROTEIN: aromatase [K07434; EC 1.14.14.14]
107137344: cytochrome P450 1B1 [K07410; EC 1.14.14.1]
107137939: cytochrome P450 1A1 [K07408; EC 1.14.14.1]
107159275: bone morphogenetic protein 15-like [K05498]
107160936: bone morphogenetic protein 15-like [K05498]
Bmp6 (107149378): bone morphogenetic protein 6 [K16620]

Compounds on the reference map, across all species
Cholesterol; Arachidonate; Androstenedione; Progesterone; Estrone; Testosterone; 3',5'-Cyclic AMP; Prostaglandin F2alpha; Estradiol-17beta; 17alpha-Hydroxyprogesterone; Dehydroepiandrosterone; Pregnenolone; Arachidonyl-CoA; Cholesterol ester; Androstenediol; 17alpha-Hydroxypregnenolone; 2-Hydroxyestradiol; 5(S)-HPETE; 15(S)-HPETE; 4-Hydroxy-17beta-estradiol; 5,6-EET; 8,9-EET; 11,12-EET; 12(S)-HETE

This pathway is Ovarian steroidogenesis - Marmota marmota marmota (Alpine marmot).
KEGG pathway mmma04913
Class: Organismal Systems > Endocrine system

The ovarian steroids, 17-beta estradiol (E2) and progesterone (P4), are critical for normal uterine function, establishment and maintenance of pregnancy, and mammary gland development. Furthermore, the local effects that are essential for normal ovarian physiology are dependent on the endocrine, paracrine, and autocrine actions of E2, P4, and androgens. In most mammals (including humans and mice), ovarian steroidogenesis occurs according to the two-cell/two-gonadotropin theory. This theory describes how granulosa and theca cells work together to make the ovarian steroids. Theca cells respond to LH signaling by increasing the expression of enzymes necessary for the conversion of cholesterol to androgens, such as androstenedione (A) and testosterone (T). Granulosa cells respond to FSH signaling by increasing the expression of enzymes necessary for the conversion of theca-derived androgens into estrogens (E2 and estrone).

Related pathways
Steroid hormone biosynthesis; TGF-beta signaling pathway; Insulin signaling pathway; GnRH signaling pathway
